MapMan bin: Amino acid metabolism > biosynthesis > serine family > cysteine
Species: Setaria italica
Database: MapMan bin assignment (PLAZA 5.0)
Identifier: 4.1.4.2
Parent bin: Amino acid metabolism > biosynthesis > serine family
Child terms with annotated genes: Amino acid metabolism > biosynthesis > serine family > cysteine > serine O-acetyltransferase (SAT) (4); Amino acid metabolism > biosynthesis > serine family > cysteine > O-acetylserine sulfydrylase (OASS) (2)

Amino acid metabolism > biosynthesis > serine family > cysteine > serine O-acetyltransferase (SAT) (4):
Seita.9G505400, Seita.3G167400, Seita.5G300000, Seita.9G550300

Amino acid metabolism > biosynthesis > serine family > cysteine > O-acetylserine sulfydrylase (OASS) (2):
Seita.3G397200, Seita.5G064500
